Malonyl-CoA biosynthesis in Penicillium freii

Class: Lipid metabolism. Proteins placed by automatic annotation (unreviewed entries).

Sub-pathway: malonyl-CoA from acetyl-CoA
Step 1 of 1: biotin carboxylase (EC 6.3.4.14); acetyl-CoA carboxylase (EC 6.4.1.2). Genes: ACN42_g7134 (A0A101MGB2)
  N(6)-biotinyl-L-lysyl-[protein] + hydrogencarbonate + ATP = N(6)-carboxybiotinyl-L-lysyl-[protein] + ADP + phosphate + H(+) [RHEA:13501]
  hydrogencarbonate + acetyl-CoA + ATP = malonyl-CoA + ADP + phosphate + H(+) [RHEA:11308]
